RNA processing > RNA modification > N6-threonylcarbamoylation > KEOPS/EKC threonylcarbamoyl-AMP synthase complex
Durio zibethinus, MapMan bin assignment (PLAZA 5.0)

Identifier: 16.5.2.2
Parent bin: RNA processing > RNA modification > N6-threonylcarbamoylation
Child terms with annotated genes: RNA processing > RNA modification > N6-threonylcarbamoylation > KEOPS/EKC threonylcarbamoyl-AMP synthase complex > component KAE1 (2); RNA processing > RNA modification > N6-threonylcarbamoylation > KEOPS/EKC threonylcarbamoyl-AMP synthase complex > component BUD32 (1); RNA processing > RNA modification > N6-threonylcarbamoylation > KEOPS/EKC threonylcarbamoyl-AMP synthase complex > component CGI121 (1); RNA processing > RNA modification > N6-threonylcarbamoylation > KEOPS/EKC threonylcarbamoyl-AMP synthase complex > component PCC1 (2)

RNA processing > RNA modification > N6-threonylcarbamoylation > KEOPS/EKC threonylcarbamoyl-AMP synthase complex > component KAE1 (2):
- Duzib151G0181
- Duzib175G0004

RNA processing > RNA modification > N6-threonylcarbamoylation > KEOPS/EKC threonylcarbamoyl-AMP synthase complex > component BUD32 (1):
Duzib138G1187

RNA processing > RNA modification > N6-threonylcarbamoylation > KEOPS/EKC threonylcarbamoyl-AMP synthase complex > component CGI121 (1):
Duzib052G0633

RNA processing > RNA modification > N6-threonylcarbamoylation > KEOPS/EKC threonylcarbamoyl-AMP synthase complex > component PCC1 (2):
- Duzib068G0867
- Duzib084G1054
